Organism: Bubo bubo. Proteins placed by automatic annotation (unreviewed entries).

Sub-pathway: L-kynurenine from L-tryptophan
Step 1 of 2: tryptophan 2,3-dioxygenase (EC 1.13.11.11). Genes: TDO2 (A0A8C0F2Q4)
  L-tryptophan + O2 = N-formyl-L-kynurenine [RHEA:24536]

Pathway: L-tryptophan degradation via kynurenine pathway (amino-acid degradation) in Bubo bubo.
